Organism: Ruegeria intermedia. Proteins placed by automatic annotation (unreviewed entries).

Sub-pathway: L-cysteine from L-serine
Step 1 of 2: serine O-acetyltransferase (EC 2.3.1.30). Genes: SAMN05444279_10497 (A0A1M4UIV7)
  L-serine + acetyl-CoA = O-acetyl-L-serine + CoA [RHEA:24560]

Pathway: L-cysteine biosynthesis (amino-acid biosynthesis) in Ruegeria intermedia.
